Tetrahydrofolate biosynthesis in Anaerotalea alkaliphila

Class: Cofactor biosynthesis. Proteins placed by automatic annotation (unreviewed entries).

Sub-pathway: 2-amino-4-hydroxy-6-hydroxymethyl-7,8-dihydropteridine diphosphate from 7,8-dihydroneopterin triphosphate
Step 4 of 4: 2-amino-4-hydroxy-6-hydroxymethyldihydropteridine diphosphokinase (EC 2.7.6.3); dihydroneopterin aldolase (EC 4.1.2.25). Genes: folK (GXN74_02135, A0A7X5HTU2)
  6-hydroxymethyl-7,8-dihydropterin + ATP = (7,8-dihydropterin-6-yl)methyl diphosphate + AMP + H(+) [RHEA:11412]
  7,8-dihydroneopterin = 6-hydroxymethyl-7,8-dihydropterin + glycolaldehyde [RHEA:10540]

Sub-pathway: 7,8-dihydrofolate from 2-amino-4-hydroxy-6-hydroxymethyl-7,8-dihydropteridine diphosphate and 4-aminobenzoate
Step 1 of 2: dihydropteroate synthase (EC 2.5.1.15). Genes: folP (GXN74_02130, A0A7X5HTU0)
  (7,8-dihydropterin-6-yl)methyl diphosphate + 4-aminobenzoate = 7,8-dihydropteroate + diphosphate [RHEA:19949]

Sub-pathway: 5,6,7,8-tetrahydrofolate from 7,8-dihydrofolate
Step 1 of 1: dihydrofolate reductase (EC 1.5.1.3). Genes: GXN74_11855 (A0A7X5KN28)
  (6S)-5,6,7,8-tetrahydrofolate + NADP(+) = 7,8-dihydrofolate + NADPH + H(+) [RHEA:15009]
